Pathway: Thiamine metabolism - Corynebacterium vitaeruminis
KEGG pathway cvt00730
Organism: Corynebacterium vitaeruminis (Prokaryotes > Bacteria > Actinomycetota > Corynebacterium)
Derived from the reference map by orthology, which does not show that the pathway is active here.
Class: Metabolism > Metabolism of cofactors and vitamins

[Thiamine salvage pathway, HMP/HET => TMP (module M00899, complete in this genome)]
1) 5-(2-Hydroxyethyl)-4-methylthiazole => 4-Methyl-5-(2-phosphooxyethyl)thiazole. ATP + 5-(2-Hydroxyethyl)-4-methylthiazole <=> ADP + 4-Methyl-5-(2-phosphooxyethyl)thiazole (R04448, EC 2.7.1.50). Catalysed by hydroxyethylthiazole kinase: B843_02375.
2) New starting compound: 4-Amino-5-hydroxymethyl-2-methylpyrimidine => 4-Amino-2-methyl-5-(phosphooxymethyl)pyrimidine. ATP + 4-Amino-5-hydroxymethyl-2-methylpyrimidine <=> ADP + 4-Amino-2-methyl-5-(phosphooxymethyl)pyrimidine (R03471, EC 2.7.1.49). Catalysed by hydroxymethylpyrimidine/phosphomethylpyrimidine kinase: B843_02370.
3) 4-Amino-2-methyl-5-(phosphooxymethyl)pyrimidine => 4-Amino-5-hydroxymethyl-2-methylpyrimidine diphosphate. ATP + 4-Amino-2-methyl-5-(phosphooxymethyl)pyrimidine <=> ADP + 4-Amino-5-hydroxymethyl-2-methylpyrimidine diphosphate (R04509, EC 2.7.4.7). Catalysed by hydroxymethylpyrimidine/phosphomethylpyrimidine kinase: B843_02370.
4) 4-Amino-5-hydroxymethyl-2-methylpyrimidine diphosphate + 4-Methyl-5-(2-phosphooxyethyl)thiazole => Thiamin monophosphate. 4-Amino-5-hydroxymethyl-2-methylpyrimidine diphosphate + 4-Methyl-5-(2-phosphooxyethyl)thiazole <=> Diphosphate + Thiamin monophosphate (R03223, EC 2.5.1.3). Catalysed by thiamine-phosphate pyrophosphorylase: thiE (B843_08475).

[Thiamine biosynthesis, prokaryotes, AIR (+ DXP/glycine) => TMP/TPP (module M00895, partly present)]
1) Sulfur-carrier protein => Adenylyl-[sulfur-carrier protein]. Reaction R07459. No gene is listed for this step.
2) Adenylyl-[sulfur-carrier protein] => Thiocarboxy-[sulfur-carrier protein]. Reaction R07461. No gene is listed for this step.
3) New starting compound: Glycine => Iminoglycine. Glycine + Oxygen <=> Iminoglycine + Hydrogen peroxide (R07463, EC 1.4.3.19). Catalysed by glycine oxidase: B843_08480.
4) 1-Deoxy-D-xylulose 5-phosphate + Iminoglycine + Thiocarboxy-[sulfur-carrier protein] => 2-[(2R,5Z)-2-Carboxy-4-methylthiazol-5(2H)-ylidene]ethyl phosphate. 1-Deoxy-D-xylulose 5-phosphate + Iminoglycine + Thiocarboxy-[sulfur-carrier protein] <=> 2-[(2R,5Z)-2-Carboxy-4-methylthiazol-5(2H)-ylidene]ethyl phosphate + Sulfur-carrier protein + 2 H2O (R10247, EC 2.8.1.10). Catalysed by thiazole synthase: thiG (B843_08490).
5) 2-[(2R,5Z)-2-Carboxy-4-methylthiazol-5(2H)-ylidene]ethyl phosphate => 2-(2-Carboxy-4-methylthiazol-5-yl)ethyl phosphate. Reaction R09977. No gene is listed for this step.
6) New starting compound: Aminoimidazole ribotide => 4-Amino-2-methyl-5-(phosphooxymethyl)pyrimidine. Aminoimidazole ribotide + S-Adenosyl-L-methionine <=> 4-Amino-2-methyl-5-(phosphooxymethyl)pyrimidine + 5'-Deoxyadenosine + L-Methionine + Formate + CO (R03472, EC 4.1.99.17). Catalysed by phosphomethylpyrimidine synthase: B843_08470.
7) 4-Amino-2-methyl-5-(phosphooxymethyl)pyrimidine => 4-Amino-5-hydroxymethyl-2-methylpyrimidine diphosphate. Reaction R04509 (B843_02370), as in step 3 of module M00899.
8) 4-Amino-5-hydroxymethyl-2-methylpyrimidine diphosphate + 2-(2-Carboxy-4-methylthiazol-5-yl)ethyl phosphate => Thiamin monophosphate. 4-Amino-5-hydroxymethyl-2-methylpyrimidine diphosphate + 2-(2-Carboxy-4-methylthiazol-5-yl)ethyl phosphate <=> Thiamin monophosphate + Diphosphate + CO2 (R10712, EC 2.5.1.3). Catalysed by thiamine-phosphate pyrophosphorylase: thiE.
9) Thiamin monophosphate => Thiamin diphosphate. ATP + Thiamin monophosphate <=> ADP + Thiamin diphosphate (R00617, EC 2.7.4.16). Catalysed by thiamine-monophosphate kinase: B843_06310.

[Further reactions]
* Thiamin monophosphate => Thiamine. Thiamin monophosphate + H2O <=> Thiamine + Orthophosphate (R02135, EC 3.1.3.100). Catalysed by ribosome biogenesis GTPase / thiamine phosphate phosphatase: B843_03140.
* Thiamin diphosphate => Thiamin monophosphate. Thiamin diphosphate + H2O <=> Thiamin monophosphate + Orthophosphate (R00615, EC 3.6.1.-). Catalysed by ribosome biogenesis GTPase / thiamine phosphate phosphatase: B843_03140.
* Thiamin diphosphate => Thiamin triphosphate. Thiamin diphosphate + ADP <=> Thiamin triphosphate + AMP (R11319, EC 2.7.4.3). Catalysed by adenylate kinase: adk (B843_02420).
* D-Glyceraldehyde 3-phosphate + Pyruvate => 1-Deoxy-D-xylulose 5-phosphate. Pyruvate + D-Glyceraldehyde 3-phosphate <=> 1-Deoxy-D-xylulose 5-phosphate + CO2 (R05636, EC 2.2.1.7). Catalysed by 1-deoxy-D-xylulose-5-phosphate synthase: B843_07865.
* [Enzyme]-cysteine + L-Cysteine => [Enzyme]-S-sulfanylcysteine. [Enzyme]-cysteine + L-Cysteine <=> [Enzyme]-S-sulfanylcysteine + L-Alanine (R07460, EC 2.8.1.7). Catalysed by cysteine desulfurase: B843_06245, B843_05935.

[Modules complete in this genome]
* Thiamine salvage pathway, HMP/HET => TMP (M00899)
